Regulon: Tp6g14160 targets
Species: Thellungiella parvula
Database: PlantRegMap
Method: promoter scan with the factor's binding motif, no further support

Genes with the motif in their promoter (162):
Tp1g00050, Tp3g08050, Tp3g05980, Tp5g00380, Tp6g27900, Tp3g33680, Tp1g30100, Tp7g24630, Tp7g09680, Tp5g32060, Tp5g26790, Tp1g17020, Tp1g06510, Tp3g11720, Tp1g15350, Tp7g37140, Tp7g22880, Tp1g10050, Tp1g36530, Tp4g05820, Tp6g19850, Tp5g33730, Tp6g26360, Tp5g13540, Tp6g20250,
Tp7g16170, Tp6g39790, Tp1g39310, Tp7g18580, Tp2g22110, Tp4g13510, Tp5g13530, Tp6g01680, Tp4g00540, Tp3g34060, Tp6g20780, Tp2g15600, Tp7g00080, Tp6g15890, Tp7g35170, Tp1g40550, Tp6g24700, Tp2g23750, Tp7g22870, Tp4g29310, Tp1g33180, Tp2g26250, Tp5g15050, Tp2g30610, Tp5g04740,
Tp1g04750, Tp1g22000, Tp1g10040, Tp7g00190, Tp5g16230, Tp1g17810, Tp7g32950, Tp1g36860, Tp2g26330, Tp5g10960, Tp7g35470, Tp5g27260, Tp1g29810, Tp3g31170, Tp4g13710, Tp5g00950, Tp5g14740, Tp4g18960, Tp5g35980, Tp7g13330, Tp6g36730, Tp7g35180, Tp4g16960, Tp4g25990, Tp7g36130,
Tp1g00060, Tp2g19900, Tp6g36180, Tp5g04620, Tp1g04380, Tp2g01800, Tp3g07740, Tp5g03210, Tp6g29450, Tp5g26510, Tp3g06030, Tp1g03080, Tp6g37400, Tp5g24240, Tp6g33300, Tp1g04700, Tp3g15530, Tp4g24910, Tp3g00040, Tp2g05520, Tp5g22310, Tp7g23600, Tp5g14130, Tp1g29410, Tp4g25250,
Tp5g07740, Tp6g23910, Tp6g39350, Tp1g15360, Tp4g21870, Tp2g02690, Tp4g25670, Tp7g37130, Tp3g32330, Tp3g03760, Tp1g29820, Tp6g00810, Tp6g13940, Tp3g04350, Tp7g31970, Tp3g24150, Tp3g00050, Tp3g33690, Tp7g33420, Tp7g21030, Tp6g00070, Tp6g13310, Tp3g22120, Tp3g05260, Tp2g04820,
Tp6g27680, Tp5g09390, Tp6g27610, Tp7g17960, Tp4g03910, Tp1g16510, Tp6g25220, Tp6g34240, Tp5g06280, Tp4g27850, Tp1g06520, Tp5g18690, Tp7g28820, Tp2g18830, Tp6g37600, Tp4g01860, Tp6g19920, Tp3g10510, Tp4g28940, Tp5g14670, Tp7g33410, Tp2g26260, Tp1g16500, Tp3g01830, Tp6g19930,
Tp1g00940, Tp4g24850, Tp1g23430, Tp5g03320, Tp4g15900, Tp1g05760, Tp3g04480, Tp7g22530, Tp1g12690, Tp2g21260, Tp5g14680, Tp6g13300
